L-alanine degradation via dehydrogenase pathway in Kribbella flavida DSM 17836

Class: Amino-acid degradation. Proteins placed by automatic annotation (unreviewed entries).

Sub-pathway: NH(3) and pyruvate from L-alanine
Step 1 of 1: alanine dehydrogenase (EC 1.4.1.1). Genes: Kfla_5119 (D2Q3L2)
  L-alanine + NAD(+) + H2O = pyruvate + NH4(+) + NADH + H(+) [RHEA:18405]
